One subsystem of Gemmobacter-aquarius (paromita98/RECONSTRUCTION-OF-GENOME-SCALE-METABOLIC-MODEL), a genome-scale metabolic model of Paragemmobacter aquarius: 36 reactions and 14 genes.

1. ATP:D-glucose 6-phosphotransferase, EC 2.7.1.1, 2.7.1.2
   D-Glucose + ATP => H+ + ADP + D-glucose-6-phosphate  (cytosol)
   KEGG R00299; MetaNetX MNXR100612

2. D-glucose-6-phosphate aldose-ketose-isomerase, EC 5.3.1.9
   D-glucose-6-phosphate <=> D-fructose-6-phosphate  (cytosol)
   Genes: NZ_CP028918_1_1829384_1827819
   KEGG R00771; MetaNetX MNXR106678

3. D-Fructose 6-phosphate:D-glyceraldehyde-3-phosphate glycolaldehyde transferase, EC 2.2.1.1
   D-fructose-6-phosphate + Glyceraldehyde3-phosphate <=> D-Xylulose5-phosphate + D-Erythrose4-phosphate  (cytosol)
   Genes: NZ_CP028918_1_1639320_1637308
   KEGG R01067; MetaNetX MNXR106812

4. D-Ribulose-5-phosphate 3-epimerase, EC 5.1.3.1
   D-Ribulose5-phosphate <=> D-Xylulose5-phosphate  (cytosol)
   Genes: NZ_CP028918_1_1710862_1710197
   KEGG R01529; MetaNetX MNXR104083

5. Sedoheptulose-7-phosphate:D-glyceraldehyde-3-phosphate glycolaldehyde transferase, EC 2.2.1.1
   Glyceraldehyde3-phosphate + Sedoheptulose7-phosphate <=> ribose-5-phosphate + D-Xylulose5-phosphate  (cytosol)
   Genes: NZ_CP028918_1_1639320_1637308
   MetaNetX MNXR107105

6. D-ribose-5-phosphate aldose-ketose-isomerase, EC 5.3.1.6
   ribose-5-phosphate <=> D-Ribulose5-phosphate  (cytosol)
   Genes: NZ_CP028918_1_805595_806374
   MetaNetX MNXR106809

7. D-ribose-5-phosphate aldose-ketose-isomerase, EC 5.3.1.6
   alpha-D-Ribose 5-phosphate <=> D-Ribulose5-phosphate  (cytosol)
   Genes: NZ_CP028918_1_805595_806374

8. sedoheptulose-7-phosphate:D-glyceraldehyde-3-phosphate glycolaldehydetransferase, EC 2.2.1.1
   ribose-5-phosphate + Aminofructose 6-phosphate <=> Sedoheptulose7-phosphate + Iminoerythrose 4-phosphate  (cytosol)
   Genes: NZ_CP028918_1_1639320_1637308
   MetaNetX MNXR110376

9. sedoheptulose-7-phosphate:D-glyceraldehyde-3-phosphate glyceronetransferase, EC 2.2.1.2
   Glyceraldehyde3-phosphate + Sedoheptulose7-phosphate <=> D-fructose-6-phosphate + D-Erythrose4-phosphate  (cytosol)
   Genes: NZ_CP028918_1_661743_661093
   KEGG R08575; MetaNetX MNXR112107

10. beta-D-Glucose 6-phosphate ketol-isomerase, EC 5.3.1.9
   beta-D-Glucose 6-phosphate <=> D-fructose-6-phosphate  (cytosol)
   Genes: NZ_CP028918_1_1829384_1827819

11. beta-D-Fructose 6-phosphate:D-glyceraldehyde-3-phosphate glycolaldehyde transferase, EC 2.2.1.1
   Glyceraldehyde3-phosphate + 6-O-phosphonato-beta-D-fructofuranose <=> D-Xylulose5-phosphate + D-Erythrose4-phosphate  (cytosol)
   Genes: NZ_CP028918_1_1639320_1637308

12. D-xylulose-5-phosphate:thiamin diphosphate glycolaldehydetransferase, EC 2.2.1.1
   TPP + D-Xylulose5-phosphate <=> Glyceraldehyde3-phosphate + 2-(1,2-Dihydroxyethyl)-TPP  (cytosol)
   Genes: NZ_CP028918_1_1639320_1637308
   KEGG R06861; MetaNetX MNXR110598

13. D-Glyceraldehyde-3-phosphate:NAD+ oxidoreductase(phosphorylating), EC 1.2.1.12
   Phosphate + NAD + Glyceraldehyde3-phosphate <=> H+ + NADH + 1,3-Bisphospho-D-glycerate  (cytosol)
   Genes: NZ_CP028918_1_1634859_1633861 or NZ_CP028918_1_1636116_1635121 or NZ_CP028918_1_191652_190681 or NZ_CP028918_1_2988069_2987092
   KEGG R01061; MetaNetX MNXR100040

14. ATP:3-phospho-D-glycerate 1-phosphotransferase, EC 2.7.2.3
   ATP + 3-Phosphoglycerate <=> ADP + 1,3-Bisphospho-D-glycerate  (cytosol)
   Genes: NZ_CP028918_1_2244427_2245563
   KEGG R01512; MetaNetX MNXR102538

15. Sedoheptulose-7-phosphate:D-glyceraldehyde-3-phosphate glycolaldehyde transferase, EC 2.2.1.1
   Glyceraldehyde3-phosphate + Sedoheptulose7-phosphate <=> D-Xylulose5-phosphate + alpha-D-Ribose 5-phosphate  (cytosol)
   Genes: NZ_CP028918_1_1639320_1637308

16. sedoheptulose-7-phosphate:D-glyceraldehyde-3-phosphate glycolaldehydetransferase, EC 2.2.1.1
   Aminofructose 6-phosphate + alpha-D-Ribose 5-phosphate <=> Sedoheptulose7-phosphate + Iminoerythrose 4-phosphate  (cytosol)
   Genes: NZ_CP028918_1_1639320_1637308

17. D-Sedoheptulose-7-phosphate:thiamin diphosphate glycolaldehydetransferase, EC 2.2.1.1
   TPP + Sedoheptulose7-phosphate <=> ribose-5-phosphate + 2-(1,2-Dihydroxyethyl)-TPP  (cytosol)
   Genes: NZ_CP028918_1_1639320_1637308
   MetaNetX MNXR110600

18. D-Sedoheptulose-7-phosphate:thiamin diphosphate glycolaldehydetransferase, EC 2.2.1.1
   TPP + Sedoheptulose7-phosphate <=> 2-(1,2-Dihydroxyethyl)-TPP + alpha-D-Ribose 5-phosphate  (cytosol)
   Genes: NZ_CP028918_1_1639320_1637308

19. alpha-D-Glucose 6-phosphate ketol-isomerase, EC 5.3.1.9
   D-glucose-6-phosphate <=> beta-D-Glucose 6-phosphate  (cytosol)
   Genes: NZ_CP028918_1_1829384_1827819

20. ATP:acetate phosphotransferase, EC 2.7.2.1
   ATP + Acetate <=> ADP + Acetylphosphate  (cytosol)
   Genes: NZ_CP028918_1_2435660_2434566
   KEGG R00315; MetaNetX MNXR95269

21. 2-phospho-D-glycerate hydro-lyase (phosphoenolpyruvate-forming), EC 4.2.1.11
   2-Phospho-D-glycerate <=> H2O + Phosphoenolpyruvate  (cytosol)
   Genes: NZ_CP028918_1_2236791_2238062
   KEGG R00658; MetaNetX MNXR97932

22. ATP:pyruvate 2-O-phosphotransferase, EC 2.7.1.40
   H+ + ADP + Phosphoenolpyruvate => Pyruvate + ATP  (cytosol)
   Genes: NZ_CP028918_1_3354688_3356082
   KEGG R00200; MetaNetX MNXR103371

23. GTP:pyruvate 2-O-phosphotransferase, EC 2.7.1.40
   H+ + Phosphoenolpyruvate + GDP => Pyruvate + GTP  (cytosol)
   Genes: NZ_CP028918_1_3354688_3356082
   KEGG R00430; MetaNetX MNXR100460

24. CTP:pyruvate 2-O-phosphotransferase, EC 2.7.1.40
   H+ + Phosphoenolpyruvate + CDP => Pyruvate + CTP  (cytosol)
   Genes: NZ_CP028918_1_3354688_3356082
   KEGG R00572; MetaNetX MNXR103373

25. UTP:pyruvate 2-O-phosphotransferase, EC 2.7.1.40
   H+ + UDP + Phosphoenolpyruvate => Pyruvate + UTP  (cytosol)
   Genes: NZ_CP028918_1_3354688_3356082
   KEGG R00659; MetaNetX MNXR103372

26. ITP:pyruvate 2-O-phosphotransferase, EC 2.7.1.40
   H+ + Phosphoenolpyruvate + IDP => Pyruvate + ITP  (cytosol)
   Genes: NZ_CP028918_1_3354688_3356082
   KEGG R00724; MetaNetX MNXR103374

27. dATP:pyruvate 2-O-phosphotransferase, EC 2.7.1.40
   H+ + Phosphoenolpyruvate + dADP => Pyruvate + dATP  (cytosol)
   Genes: NZ_CP028918_1_3354688_3356082
   KEGG R01138; MetaNetX MNXR97145

28. dGTP:pyruvate 2-O-phosphotransferase, EC 2.7.1.40
   H+ + Phosphoenolpyruvate + dGDP => Pyruvate + dGTP  (cytosol)
   Genes: NZ_CP028918_1_3354688_3356082
   KEGG R01858; MetaNetX MNXR95613

29. NTP:pyruvate O2-phosphotransferase, EC 2.7.1.40
   H+ + Phosphoenolpyruvate + NDP => Pyruvate + NTP  (cytosol)
   Genes: NZ_CP028918_1_3354688_3356082
   KEGG R02320; MetaNetX MNXR107441

30. 2,3-bisphospho-D-glycerate 2-phosphohydrolase, EC 5.4.2.11, 3.1.3.13
   H2O + DPG => Phosphate + 2 H+ + 3-Phosphoglycerate  (cytosol)

31. 2-Phospho-D-glycerate 2,3-phosphomutase, EC 5.4.2.12
   2-Phospho-D-glycerate <=> 3-Phosphoglycerate  (cytosol)
   Genes: NZ_CP028918_1_232862_234373
   KEGG R01518; MetaNetX MNXR102547

32. ATP:beta-D-glucose 6-phosphotransferase, EC 2.7.1.1, 2.7.1.2
   beta-D-Glucose + ATP => H+ + ADP + beta-D-Glucose 6-phosphate  (cytosol)
   KEGG R01600; MetaNetX MNXR107081

33. 3-Phospho-D-erythronate hydro-lyase, EC 4.2.1.11
   3-Phospho-D-erythronate <=> H2O + Phosphoenol-4-deoxy-3-tetrulosonate  (cytosol)
   Genes: NZ_CP028918_1_2236791_2238062
   KEGG R04206; MetaNetX MNXR108733

34. ATP:alpha-D-glucose 6-phosphotransferase, EC 2.7.1.1, 2.7.1.2
   ATP + ALPHA-D-GLUCOSE => H+ + ADP + 6-O-phosphonato-alpha-D-glucopyranose  (cytosol)

35. alpha-D-Glucose 6-phosphate ketol-isomerase, EC 5.3.1.9
   6-O-phosphonato-alpha-D-glucopyranose <=> 6-O-phosphonato-beta-D-fructofuranose  (cytosol)
   Genes: NZ_CP028918_1_1829384_1827819

36. Ribulose Phosphate 3 Epimerase, EC 5.1.3.1
   L-ribulose-5-phosphate <=> L-Xylulose 5-phosphate  (cytosol)
   Genes: NZ_CP028918_1_1710862_1710197

Subsystem: BIFIDOSHUNT2